FMN biosynthesis in Hyunsoonleella jejuensis

Class: Cofactor biosynthesis. Proteins placed by automatic annotation (unreviewed entries).

Sub-pathway: FMN from riboflavin (ATP route)
Step 1 of 1: riboflavin kinase (EC 2.7.1.26); FAD synthase (EC 2.7.7.2). Genes: SAMN05421824_0155 (A0A1H9A7A2)
  riboflavin + ATP = FMN + ADP + H(+) [RHEA:14357]
  FMN + ATP + H(+) = FAD + diphosphate [RHEA:17237]
